Pathway: Pentose and glucuronate interconversions - Persephonella marina
KEGG pathway pmx00040
Organism: Persephonella marina (Prokaryotes > Bacteria > Aquificota > Persephonella)
The steps and any description are KEGG's general ones. This genome's genes are matched to them by orthology.
Class: Metabolism > Carbohydrate metabolism

[Reactions]
* UDP-glucose <=> UDP-glucuronate. UDP-glucose + H2O + 2 NAD+ <=> UDP-glucuronate + 2 NADH + 2 H+ (R00286, EC 1.1.1.22). Catalysed by UDPglucose 6-dehydrogenase: PERMA_1666.
* D-Glucose 1-phosphate => UDP-glucose. UTP + D-Glucose 1-phosphate <=> Diphosphate + UDP-glucose (R00289, EC 2.7.7.9). Catalysed by UTP--glucose-1-phosphate uridylyltransferase: galU (PERMA_0522).
* D-Ribulose 5-phosphate <=> D-Xylulose 5-phosphate (R01529, EC 5.1.3.1). Catalysed by ribulose-phosphate 3-epimerase: rpe (PERMA_0635).
* D-Ribulose 1-phosphate <=> Glycerone phosphate + Glycolaldehyde (R12696, EC 4.1.2.17). Catalysed by L-fuculose-phosphate aldolase: PERMA_0896.
